Drug metabolism - other enzymes in unclassified Candidatus Gastranaerophilales (metagenomic species pangenome msp_0915c)
Subsystem of Gut microbiome atlas model msp_0915c, a genome-scale metabolic model of unclassified Candidatus Gastranaerophilales (metagenomic species pangenome msp_0915c). It holds 8 reactions.
The model file names no subsystems; reactions are grouped by the subsystem or pathway that their identifiers have in BiGG, VMH, KEGG or MetaCyc, so a group may be only a fragment of its pathway.

1. 5'-deoxy-5-fluorocytidine aminohydrolase (rxn11749), EC 3.5.4.5
   NH3 + Doxifluridine -> H2O + H+ + 5'-Deoxy-5-fluorocytidine  (cytosol)

2. 5-fluorouridine:phosphate alpha-D-ribosyltransferase (rxn11757), EC 2.4.2.3
   Ribose 1-phosphate + 5-FU <-> Phosphate + H+ + 5-Fluorouridine  (cytosol)

3. ATP:5-fluorouridine 5'-phosphotransferase (rxn11760), EC 2.7.1.48
   ATP + 5-Fluorouridine <-> ADP + 5-Fluorouridine monophosphate  (cytosol)

4. ATP:5-fluorodeoxyuridine 5'-phosphotransferase (rxn11761), EC 2.7.1.21
   ATP + Floxuridine -> ADP + 5-Fluorodeoxyuridine monophosphate  (cytosol)

5. 6-thioinosine 5'-monophosphate:diphosphate (rxn11765), EC 2.4.2.8
   PRPP + Mercaptopurine <-> PPi + 6-Thioinosine 5'-monophosphate  (cytosol)

6. 6-thioinosine 5'-monophosphate:NAD+ oxidoreductase (rxn11768), EC 1.1.1.205
   H2O + NAD + 6-Thioinosine 5'-monophosphate <-> NADH + H+ + 6-Thioxanthine 5'-monophosphate  (cytosol)

7. 6-methylthiopurine 5'-monophosphate ribonucleotide:diphosphate (rxn11766), EC 2.4.2.8
   PRPP + 6-Methylmercaptopurine -> PPi + 6-Methylthioinosine-5'-monophosphate  (cytosol)

8. 6-thioguanosine monophosphate:diphosphate (rxn11773), EC 2.4.2.8
   PRPP + Thioguanine <-> PPi + 6-Thioguanosine monophosphate  (cytosol)